Organism: Dysosmobacter welbionis J115, genome GCF_005121165.3 (Clostridia); 7 of 11 orthologous groups of one pathway present.

- Cdd, Cytidine deaminase (COG0295; EC 3.5.4.5): EIO64_RS12565 (WP_021748486.1, 130 aa)
- SsnA, Cytosine deaminase (COG0402; EC 3.5.4.1): EIO64_RS10065 (WP_119311826.1, 424 aa), EIO64_RS15640 (WP_119310741.1, 452 aa), EIO64_RS17105 (WP_021747815.1, 447 aa)
- Upp, Uracil phosphoribosyltransferase (COG0035; EC 2.4.2.9): EIO64_RS17130 (WP_021747808.1, 210 aa)
- Udk, Uridine kinase (COG0572; EC 2.7.1.48): EIO64_RS11315 (WP_021748463.1, 319 aa), EIO64_RS16285 (WP_025545130.1, 205 aa), EIO64_RS17895 (WP_249390731.1, 350 aa)
- Tdk, Thymidine kinase (COG1435; EC 2.7.1.21): EIO64_RS07225 (WP_021748266.1, 196 aa)
- Udp, Uridine phosphorylase (COG2820; EC 2.4.2.3): EIO64_RS11005 (WP_283251944.1, 181 aa), EIO64_RS13050 (WP_025545035.1, 257 aa)
- URH1, Pyrimidine-specific ribonucleoside hydrolase (COG1957; EC 3.2.2.8): EIO64_RS09790 (WP_036630112.1, 315 aa)
Not found in this genome: PyrR (COG2065), DeoA (COG0213), NrdB (COG0208), NrdA (COG0209)

Pathway or system: Pyrimidine salvage.
